A KEGG organism pathway
Organism: Lentibacillus sp. CBA3610 (Prokaryotes > Bacteria > Bacilli > Lentibacillus)
Projected from a reference pathway through KEGG orthologs, so not all of it need apply to this organism.
Only part of this genome's gene assignments is listed here.

Reactions
- Pyruvate + Thiamin diphosphate => 2-(alpha-Hydroxyethyl)thiamine diphosphate. Pyruvate + Thiamin diphosphate <=> 2-(alpha-Hydroxyethyl)thiamine diphosphate + CO2 (R00014, EC 1.2.4.1). Catalysed by pyruvate dehydrogenase E1 component subunit alpha: pdhA (Len3610_04120).
- 2-(alpha-Hydroxyethyl)thiamine diphosphate + Enzyme N6-(lipoyl)lysine <=> [Dihydrolipoyllysine-residue acetyltransferase] S-acetyldihydrolipoyllysine + Thiamin diphosphate (R03270, EC 1.2.4.1). Catalysed by pyruvate dehydrogenase E1 component subunit alpha: pdhA.
- Enzyme N6-(dihydrolipoyl)lysine <=> Enzyme N6-(lipoyl)lysine. Enzyme N6-(dihydrolipoyl)lysine + NAD+ <=> Enzyme N6-(lipoyl)lysine + NADH + H+ (R07618, EC 1.8.1.4). Catalysed by dihydrolipoyl dehydrogenase: lpdA (Len3610_06380).
- Oxaloacetate <=> (S)-Malate. (S)-Malate + NAD+ <=> Oxaloacetate + NADH + H+ (R00342, EC 1.1.1.37). Catalysed by malate dehydrogenase: mdh (Len3610_08665).
- Phosphoenolpyruvate => Pyruvate. ATP + Pyruvate <=> ADP + Phosphoenolpyruvate (R00200, EC 2.7.1.40). Catalysed by pyruvate kinase: pyk (Len3610_08690).
- Acetyl phosphate => Acetate. Acetyl phosphate + H2O <=> Acetate + Orthophosphate (R00317, EC 3.6.1.7). Catalysed by acylphosphatase: Len3610_05615.
- Acetyl-CoA => (S)-Malate. (S)-Malate + CoA <=> Acetyl-CoA + H2O + Glyoxylate (R00472, EC 2.3.3.9). Catalysed by malate synthase: Len3610_13060.
- Pyruvate => Oxaloacetate. ATP + Pyruvate + HCO3- <=> ADP + Orthophosphate + Oxaloacetate (R00344, EC 6.4.1.1). Catalysed by pyruvate carboxylase: pyc (Len3610_04220).
- Acetyl-CoA => Malonyl-CoA. ATP + Acetyl-CoA + HCO3- <=> ADP + Orthophosphate + Malonyl-CoA (R00742, EC 6.4.1.2). Catalysed by acetyl-CoA carboxylase, biotin carboxylase subunit: Len3610_05490; acetyl-CoA carboxylase carboxyl transferase subunit alpha: accA (Len3610_08700); acetyl-CoA carboxylase carboxyl transferase subunit beta: Len3610_08705.
- Acetyl-CoA => alpha-Isopropylmalate. alpha-Isopropylmalate + CoA <=> Acetyl-CoA + 3-Methyl-2-oxobutanoic acid + H2O (R01213, EC 2.3.3.13). Catalysed by 2-isopropylmalate synthase: Len3610_11165.
- (R)-Lactate => Pyruvate. (R)-Lactate + 2 Ferricytochrome c <=> Pyruvate + 2 Ferrocytochrome c + 2 H+ (R00197, EC 1.1.2.4). Catalysed by D-lactate dehydrogenase (cytochrome): Len3610_00925.
- Phosphoenolpyruvate => Pyruvate. Nucleoside triphosphate + Pyruvate <=> NDP + Phosphoenolpyruvate (R02320, EC 2.7.1.40). Catalysed by pyruvate kinase: pyk.
- (S)-Malate <=> Fumarate. (S)-Malate <=> Fumarate + H2O (R01082, EC 4.2.1.2). Catalysed by fumarate hydratase, class II: fumC (Len3610_00550), fumC (Len3610_01670).
- Acetaldehyde <=> Acetate. Acetaldehyde + NAD+ + H2O <=> Acetate + NADH + H+ (R00710, EC 1.2.1.3). Catalysed by aldehyde dehydrogenase (NAD+): Len3610_00445, Len3610_06260.
- Acetaldehyde <=> Acetate. Acetaldehyde + NADP+ + H2O <=> Acetate + NADPH + H+ (R00711, EC 1.2.1.-). Catalysed by aldehyde dehydrogenase: Len3610_10550.

This pathway is Pyruvate metabolism - Lentibacillus sp. CBA3610.
KEGG pathway lex00620
Class: Metabolism > Carbohydrate metabolism
